Mismatch repair - Melaminivora jejuensis
KEGG pathway mje03430
Organism: Melaminivora jejuensis (Prokaryotes > Bacteria > Betaproteobacteria > Melaminivora)
The steps and any description are KEGG's general ones. This genome's genes are matched to them by orthology.
Class: Genetic Information Processing > Replication and repair

[Genes]
- mutS (LVC68_10860): DNA mismatch repair protein MutS [K03555]
- mutL (LVC68_04580): DNA mismatch repair endonuclease MutL [K03572]
- LVC68_08900: UvrD-helicase domain-containing protein [K03657; EC 5.6.2.4]
- LVC68_13020: UvrD-helicase domain-containing protein [K03657; EC 5.6.2.4]
- sbcB (LVC68_06995): exodeoxyribonuclease I [K01141; EC 3.1.11.1]
- xseA (LVC68_10350): exodeoxyribonuclease VII large subunit [K03601; EC 3.1.11.6]
- xseB (LVC68_04980): exodeoxyribonuclease VII small subunit [K03602; EC 3.1.11.6]
- recJ (LVC68_13425): single-stranded-DNA-specific exonuclease RecJ [K07462; EC 3.1.-.-]
- ssb (LVC68_15630): single-stranded DNA-binding protein [K03111]
- dnaE (LVC68_06975): DNA polymerase III subunit alpha [K02337; EC 2.7.7.7]
- dnaN (LVC68_15865): DNA polymerase III subunit beta [K02338; EC 2.7.7.7]
- dnaX (LVC68_12005): DNA polymerase III subunit gamma/tau [K02343; EC 2.7.7.7]
- holA (LVC68_15500): DNA polymerase III subunit delta [K02340; EC 2.7.7.7]
- LVC68_06775: DNA polymerase III subunit delta' [K02341; EC 2.7.7.7]
- LVC68_02805: 3'-5' exonuclease [K02342; EC 2.7.7.7]
- LVC68_03915: DNA polymerase III subunit epsilon [K02342; EC 2.7.7.7]
- dnaQ (LVC68_10040): DNA polymerase III subunit epsilon [K02342; EC 2.7.7.7]
- LVC68_07690: DNA polymerase III subunit chi [K02339; EC 2.7.7.7]
- ligA (LVC68_09120): NAD-dependent DNA ligase LigA [K01972; EC 6.5.1.2]
